MapMan bin: Multi-process regulation > circadian clock system
Species: Zoysia japonica ssp. nagirizaki
Database: MapMan bin assignment (PLAZA 5.0)
Identifier: 27.1
Parent bin: Multi-process regulation
Child terms with annotated genes: Multi-process regulation > circadian clock system > core oscillator protein (LHY/CCA1) (2); Multi-process regulation > circadian clock system > transcriptional CCA1 coregulator (CSU4) (1); Multi-process regulation > circadian clock system > evening oscillator protein (TOC1) (2); Multi-process regulation > circadian clock system > time-of-day-dependent expressed repressor (PRR) (2); Multi-process regulation > circadian clock system > morning element regulation (4); Multi-process regulation > circadian clock system > evening element regulation (13); Multi-process regulation > circadian clock system > circadian clock regulator (TIC) (1); Multi-process regulation > circadian clock system > circadian clock regulator (FIO1) (1); Multi-process regulation > circadian clock system > light-dependent circadian clock regulator (XCT) (1)

Multi-process regulation > circadian clock system > core oscillator protein (LHY/CCA1) (2):
- Zjn_sc00063.1.g01730.1.sm.mkhc
- Zjn_sc00071.1.g02520.1.am.mkhc

Multi-process regulation > circadian clock system > transcriptional CCA1 coregulator (CSU4) (1):
Zjn_sc00077.1.g00230.1.sm.mkhc

Multi-process regulation > circadian clock system > evening oscillator protein (TOC1) (2):
Zjn_sc00007.1.g12230.1.sm.mkhc, Zjn_sc00017.1.g00430.1.am.mkhc

Multi-process regulation > circadian clock system > time-of-day-dependent expressed repressor (PRR) (2):
Zjn_sc00031.1.g01570.1.sm.mkhc Zjn_sc00205.1.g00010.1.sm.mkhc

Multi-process regulation > circadian clock system > morning element regulation (4):
- Zjn_sc00004.1.g04990.1.am.mk
- Zjn_sc00009.1.g10330.1.sm.mkhc
- Zjn_sc00040.1.g01430.1.sm.mkhc
- Zjn_sc00066.1.g00230.1.am.mk

Multi-process regulation > circadian clock system > evening element regulation (13):
Zjn_sc00008.1.g02950.1.sm.mkhc, Zjn_sc00010.1.g01600.1.sm.mkhc, Zjn_sc00012.1.g00180.1.sm.mkhc, Zjn_sc00013.1.g03090.1.sm.mk, Zjn_sc00020.1.g00380.1.sm.mkhc, Zjn_sc00021.1.g02270.1.sm.mkhc, Zjn_sc00022.1.g05410.1.sm.mkhc, Zjn_sc00034.1.g00190.1.sm.mk, Zjn_sc00039.1.g04270.1.sm.mk, Zjn_sc00068.1.g00670.1.sm.mkhc, Zjn_sc00096.1.g01480.1.sm.mk, Zjn_sc00103.1.g00320.1.sm.mk, Zjn_sc03561.1.g00010.1.am.mk

Multi-process regulation > circadian clock system > circadian clock regulator (TIC) (1):
Zjn_sc00008.1.g10490.1.sm.mkhc

Multi-process regulation > circadian clock system > circadian clock regulator (FIO1) (1):
- Zjn_sc00155.1.g00830.1.sm.mkhc

Multi-process regulation > circadian clock system > light-dependent circadian clock regulator (XCT) (1):
- Zjn_sc00050.1.g00820.1.sm.mkhc
